A KEGG organism pathway
Organism: Ilumatobacter coccineus (Prokaryotes > Bacteria > Actinomycetota > Ilumatobacter)
The steps and any description are KEGG's general ones. This genome's genes are matched to them by orthology.
Only part of this genome's gene assignments is listed here.

## Genes
- ligA (YM304_12590): DNA ligase (NAD+) [K01972; EC 6.5.1.2]
- polA (YM304_21380): DNA polymerase I [K02335; EC 2.7.7.7]
- uvrA (YM304_21580): excinuclease ABC subunit A [K03701]
- uvrB (YM304_21490): excinuclease ABC subunit B [K03702]
- uvrC (YM304_21620): excinuclease ABC subunit C [K03703]
- mfd (YM304_33120): transcription-repair coupling factor (superfamily II helicase) [K03723; EC 5.6.2.4]

This pathway is Nucleotide excision repair - Ilumatobacter coccineus.
KEGG pathway aym03420
Class: Genetic Information Processing > Replication and repair
